Monobactam biosynthesis - Thalassotalea psychrophila
KEGG pathway tpsy00261
Organism: Thalassotalea psychrophila (Prokaryotes > Bacteria > other Gammaproteobacteria > Thalassotalea)
Derived from the reference map by orthology, which does not show that the pathway is active here.
Only part of this genome's gene assignments is listed here.
Class: Metabolism > Biosynthesis of other secondary metabolites

Monobactams are beta-lactam antibiotics containing a monocyclic beta-lactam nucleus, which is structurally different from penicillin and cephalosporin core structures with another fused ring. This diagram shows biosynthesis of nocardicin A, a naturally occurring monobactam, via the pentapeptide formed by condensation of L-4-hydroxyphenylglycine (L-pHPG), L-arginine and L-serine. Other naturally occurring monobactams are also shown but the biosynthetic pathway is not yet fully characterized. Sulfazecin and other 3-aminomonobactamic acid derivatives are derived from serine or threonine, and tabtoxinine-beta-lactam is a phytotoxin. Aztreonam, a synthetic monobactam originally isolated as SQ 26,180 from Chromobacterium violaceum, is the first clinically used monobactam.

Reactions
- L-Aspartate => 4-Phospho-L-aspartate. ATP + L-Aspartate <=> ADP + 4-Phospho-L-aspartate (R00480, EC 2.7.2.4). Catalysed by aspartate kinase: lysC (RGQ13_08840), RGQ13_15050; bifunctional aspartokinase / homoserine dehydrogenase 1: thrA (RGQ13_04100); bifunctional aspartokinase / homoserine dehydrogenase 2: metL (RGQ13_18635).
- Sulfate => Adenylyl sulfate. ATP + Sulfate <=> Diphosphate + Adenylyl sulfate (R00529, EC 2.7.7.4). Catalysed by sulfate adenylyltransferase subunit 1: cysN (RGQ13_13975); sulfate adenylyltransferase subunit 2: cysD (RGQ13_13980).
- Pyruvate + L-Aspartate 4-semialdehyde => (2S,4S)-4-Hydroxy-2,3,4,5-tetrahydrodipicolinate. L-Aspartate 4-semialdehyde + Pyruvate <=> (2S,4S)-4-Hydroxy-2,3,4,5-tetrahydrodipicolinate + H2O (R10147, EC 4.3.3.7). Catalysed by 4-hydroxy-tetrahydrodipicolinate synthase: dapA (RGQ13_02620), dapA (RGQ13_16210).
- (2S,4S)-4-Hydroxy-2,3,4,5-tetrahydrodipicolinate => 2,3,4,5-Tetrahydrodipicolinate. 2,3,4,5-Tetrahydrodipicolinate + NAD+ + H2O <=> (2S,4S)-4-Hydroxy-2,3,4,5-tetrahydrodipicolinate + NADH + H+ (R04198, EC 1.17.1.8). Catalysed by 4-hydroxy-tetrahydrodipicolinate reductase: dapB (RGQ13_12380).
- (2S,4S)-4-Hydroxy-2,3,4,5-tetrahydrodipicolinate => 2,3,4,5-Tetrahydrodipicolinate. 2,3,4,5-Tetrahydrodipicolinate + NADP+ + H2O <=> (2S,4S)-4-Hydroxy-2,3,4,5-tetrahydrodipicolinate + NADPH + H+ (R04199, EC 1.17.1.8). Catalysed by 4-hydroxy-tetrahydrodipicolinate reductase: dapB.

Other genes on the map
- RGQ13_05750: aspartate-semialdehyde dehydrogenase [K00133; EC 1.2.1.11]
